Organism: Photobacterium andalusiense. Proteins placed by automatic annotation (unreviewed entries).

Member: dTDP-4-dehydrorhamnose 3,5-epimerase (EC 5.1.3.13). Genes: rfbC (PAND9192_02275, A0A1Y6MH32)
  dTDP-4-dehydro-6-deoxy-alpha-D-glucose = dTDP-4-dehydro-beta-L-rhamnose [RHEA:16969]
Member: dTDP-4-dehydrorhamnose reductase (EC 1.1.1.133). Genes: rmlD (PAND9192_02274, A0A1Y6MHD5)
  dTDP-beta-L-rhamnose + NADP(+) = dTDP-4-dehydro-beta-L-rhamnose + NADPH + H(+) [RHEA:21796]

Pathway: dTDP-L-rhamnose biosynthesis (carbohydrate biosynthesis) in Photobacterium andalusiense.
